Regulon: Bradi1g46120 targets (part 2 of 2)
Species: Brachypodium distachyon
Database: PlantRegMap
Method: promoter scan with the factor's binding motif, no further support

Genes with the motif in their promoter, continued:
Bradi2g43155, Bradi3g14891, Bradi4g45190, Bradi1g48982, Bradi1g77193, Bradi5g20650, Bradi1g30140, Bradi1g70150, Bradi4g06913, Bradi1g60846, Bradi1g55055, Bradi2g44700, Bradi4g36980, Bradi3g04681, Bradi5g00880, Bradi1g16037, Bradi3g05400, Bradi1g63160, Bradi2g59226, Bradi1g35751, Bradi3g43137, Bradi1g56530, Bradi2g18660, Bradi4g31930, Bradi4g20240,
Bradi1g19940, Bradi1g13560, Bradi2g62095, Bradi4g09240, Bradi4g10055, Bradi2g58800, Bradi2g60920, Bradi5g24775, Bradi2g60740, Bradi1g59400, Bradi2g01106, Bradi4g42510, Bradi2g05350, Bradi2g02647, Bradi3g00570, Bradi3g48997, Bradi1g30040, Bradi2g05042, Bradi1g47855, Bradi4g17895, Bradi1g58751, Bradi3g48880, Bradi1g06766, Bradi1g51370, Bradi3g23295,
Bradi2g07530, Bradi4g11608, Bradi4g13218, Bradi1g29368, Bradi4g45531, Bradi2g54360, Bradi1g17740, Bradi2g01360, Bradi2g58730, Bradi3g10937, Bradi3g20460, Bradi3g00245, Bradi4g32776, Bradi2g05357, Bradi3g44500, Bradi1g19052, Bradi3g12690, Bradi5g01050, Bradi1g56263, Bradi1g26607, Bradi4g44200, Bradi3g02281, Bradi3g53260, Bradi3g03878, Bradi3g30360,
Bradi4g38660, Bradi1g78063, Bradi3g07247, Bradi3g14236, Bradi1g66455, Bradi4g10465, Bradi2g61763, Bradi2g02850, Bradi4g30750, Bradi1g43110, Bradi3g17741, Bradi4g27337, Bradi4g33100, Bradi4g44832, Bradi1g04570, Bradi3g17405, Bradi3g17570, Bradi5g13202, Bradi4g33650, Bradi4g36895, Bradi4g12901, Bradi1g10525, Bradi1g38010, Bradi4g20665, Bradi1g47970,
Bradi5g26560, Bradi1g04288, Bradi3g31980, Bradi3g40994, Bradi1g62240, Bradi2g27145, Bradi2g04920, Bradi5g10970, Bradi4g21283, Bradi5g17755, Bradi4g11076, Bradi1g51320, Bradi1g01100, Bradi3g14900, Bradi2g42637, Bradi1g62740, Bradi1g39260, Bradi3g49836, Bradi1g63927, Bradi1g30807, Bradi5g23500, Bradi3g54372, Bradi4g21092, Bradi1g49202, Bradi1g41871,
Bradi3g06957, Bradi2g18448, Bradi2g04631, Bradi2g60161, Bradi1g38040, Bradi5g08707, Bradi3g13660, Bradi1g67360, Bradi4g23706, Bradi4g45416, Bradi1g48453, Bradi3g50640, Bradi2g00446, Bradi1g07590, Bradi3g10865, Bradi1g67942, Bradi5g26160, Bradi5g03643, Bradi5g15593, Bradi3g60920, Bradi3g43205, Bradi4g43750, Bradi4g05523, Bradi2g54450, Bradi4g28680,
Bradi3g19870, Bradi2g17496, Bradi1g13340, Bradi1g55354, Bradi3g46330, Bradi5g20076, Bradi5g10690, Bradi5g26964, Bradi3g51680, Bradi4g13528, Bradi4g09948, Bradi2g53210, Bradi1g74607, Bradi2g61040, Bradi2g06830, Bradi3g50780, Bradi4g28877, Bradi5g09810, Bradi1g16660, Bradi3g45005, Bradi4g43760, Bradi1g65120, Bradi1g63980, Bradi5g20490, Bradi3g45000,
Bradi3g17200, Bradi3g42260, Bradi2g06720, Bradi2g34280, Bradi5g25671, Bradi3g07100, Bradi3g08301, Bradi1g43833, Bradi2g17445, Bradi3g27933, Bradi1g65501, Bradi5g02231, Bradi3g37420, Bradi4g06137, Bradi3g28513, Bradi2g13540, Bradi4g27423, Bradi3g29730, Bradi3g60850, Bradi2g33110, Bradi2g41420, Bradi3g43330, Bradi3g15033, Bradi4g41216, Bradi4g13406,
Bradi3g31541, Bradi2g17730, Bradi4g26525, Bradi3g14470, Bradi4g03665, Bradi1g62547, Bradi2g03420, Bradi2g22700, Bradi1g70325, Bradi3g30165, Bradi3g54495, Bradi5g27530, Bradi5g13241, Bradi4g20660, Bradi4g33130, Bradi1g56100, Bradi4g35110, Bradi3g38010, Bradi2g22923, Bradi4g36330, Bradi5g13823, Bradi3g47610, Bradi4g09982, Bradi4g13682, Bradi3g34510,
Bradi4g19000, Bradi5g02833, Bradi1g15370, Bradi3g31580, Bradi3g04701, Bradi1g64320, Bradi3g30547, Bradi1g54931, Bradi4g07780, Bradi4g09236, Bradi1g55751, Bradi1g45970, Bradi1g74316, Bradi2g11860, Bradi2g19109, Bradi2g46820, Bradi3g06880, Bradi2g42910, Bradi1g22200, Bradi1g62250, Bradi1g21030, Bradi2g24390, Bradi3g05693, Bradi1g03550, Bradi3g14570,
Bradi2g18573, Bradi2g02524, Bradi1g31430, Bradi4g03150, Bradi1g01342, Bradi2g04940, Bradi1g46070, Bradi1g57310, Bradi2g42866, Bradi1g20140, Bradi3g27232, Bradi5g19301, Bradi5g02952, Bradi1g01541, Bradi1g62264, Bradi3g54770, Bradi4g32840, Bradi4g12854, Bradi2g60770, Bradi1g43600, Bradi1g73058, Bradi2g08856, Bradi2g38183, Bradi1g75327, Bradi1g54227,
Bradi4g07450, Bradi1g37470, Bradi2g03390, Bradi4g09827, Bradi4g11880, Bradi1g29980, Bradi1g78440, Bradi1g65750, Bradi1g58251, Bradi2g31770, Bradi1g50497, Bradi1g46876, Bradi2g50040, Bradi1g39242, Bradi2g23132, Bradi4g28430, Bradi4g42460, Bradi2g01112, Bradi1g27110, Bradi2g17064, Bradi1g11600, Bradi2g21955, Bradi1g78120, Bradi4g28300, Bradi3g16660,
Bradi1g48939, Bradi3g12925, Bradi4g26470, Bradi1g52480, Bradi2g14970, Bradi2g24323, Bradi1g08025, Bradi3g46160, Bradi1g12550, Bradi3g30780, Bradi5g24980, Bradi3g58800, Bradi1g49220, Bradi4g29021, Bradi5g27230, Bradi3g52220, Bradi4g10343, Bradi1g30200, Bradi4g11137, Bradi4g16480, Bradi3g57190, Bradi4g32460, Bradi4g16200, Bradi1g06340, Bradi1g44976,
Bradi4g06520, Bradi3g08680, Bradi1g18250, Bradi3g27730, Bradi5g02000, Bradi4g44826, Bradi2g43735, Bradi1g33266, Bradi5g19530, Bradi2g03270, Bradi4g21120, Bradi1g59610, Bradi1g03962, Bradi4g07945, Bradi4g07510, Bradi1g15940, Bradi3g04604, Bradi3g27110, Bradi2g43357, Bradi2g02250, Bradi3g53200, Bradi4g07500, Bradi1g02410, Bradi1g69260, Bradi4g42120,
Bradi1g21164, Bradi1g23297, Bradi1g21843, Bradi1g75560, Bradi3g14943, Bradi4g01513, Bradi4g22862, Bradi1g33880, Bradi3g29638, Bradi5g04563, Bradi3g54800, Bradi1g61740, Bradi1g05330, Bradi2g34700, Bradi1g70320, Bradi2g18471, Bradi1g75140, Bradi1g56704, Bradi2g25837, Bradi1g50990, Bradi4g04657, Bradi4g36230, Bradi3g37760, Bradi5g04850, Bradi4g06063,
Bradi2g05330, Bradi1g08505, Bradi1g63495, Bradi1g06830, Bradi3g15306, Bradi1g36690, Bradi2g43084, Bradi4g27460, Bradi3g30795, Bradi4g02877, Bradi4g07197, Bradi1g52040, Bradi3g10414, Bradi5g01482, Bradi1g16620, Bradi1g28530, Bradi1g58951, Bradi4g37811, Bradi1g04229, Bradi3g46070, Bradi1g32360, Bradi4g20930, Bradi5g14736, Bradi1g22490, Bradi4g07650,
Bradi2g50963, Bradi1g65930, Bradi1g39510, Bradi4g23963, Bradi1g02185, Bradi3g29410, Bradi2g25117, Bradi4g12881, Bradi2g56525, Bradi1g69330, Bradi4g41420, Bradi4g43820, Bradi3g09215, Bradi3g12610, Bradi2g23435, Bradi1g36900, Bradi4g25130, Bradi1g38705, Bradi2g36592, Bradi2g18580, Bradi4g07607, Bradi4g31040, Bradi4g25510, Bradi1g77785, Bradi3g35517,
Bradi1g38783, Bradi5g13020, Bradi1g37911, Bradi1g44830, Bradi3g20620, Bradi5g10892, Bradi4g02240, Bradi3g53445, Bradi3g22400, Bradi1g48120, Bradi3g55609, Bradi1g08607, Bradi1g01150, Bradi5g09265, Bradi4g09127, Bradi3g02806, Bradi1g25670, Bradi4g28718, Bradi4g10346, Bradi3g03440, Bradi1g58857, Bradi1g03136, Bradi3g47027, Bradi2g15592, Bradi3g01760,
Bradi1g62380, Bradi3g02670, Bradi3g32100, Bradi3g06067, Bradi1g50230, Bradi2g33037, Bradi5g08550, Bradi3g03570, Bradi3g33940, Bradi1g40435, Bradi4g30780, Bradi2g10071, Bradi3g39090, Bradi4g25970, Bradi4g21652, Bradi1g33280, Bradi1g52360, Bradi3g33431, Bradi3g17539, Bradi4g18931, Bradi5g03174, Bradi5g22175, Bradi3g42884, Bradi4g06970, Bradi2g20897,
Bradi4g21862, Bradi3g52510, Bradi5g13029, Bradi5g15270, Bradi4g11500, Bradi3g13680, Bradi1g68607, Bradi3g39610, Bradi2g26031, Bradi1g48130, Bradi2g14160, Bradi1g73056, Bradi2g19890, Bradi4g32360, Bradi4g30690, Bradi4g27465, Bradi3g30430, Bradi2g50630, Bradi1g31983, Bradi1g14960, Bradi3g19347, Bradi1g16980, Bradi4g00770, Bradi5g03171, Bradi4g41150,
Bradi1g77570, Bradi3g11390, Bradi5g20876, Bradi1g70560, Bradi1g67030, Bradi4g29516, Bradi4g32698, Bradi1g47130, Bradi1g59430, Bradi1g06772, Bradi2g34785, Bradi4g39850, Bradi2g24310, Bradi1g02575, Bradi5g14396, Bradi4g09370, Bradi5g07365, Bradi4g17908, Bradi4g31423, Bradi1g56084, Bradi3g06817, Bradi3g17770, Bradi1g71937, Bradi2g04240, Bradi2g08540,
Bradi1g04740, Bradi1g50470, Bradi1g06387, Bradi1g29820, Bradi4g09976, Bradi3g08150, Bradi5g12285, Bradi1g08780, Bradi2g40490, Bradi1g13635, Bradi3g55210, Bradi1g68400, Bradi1g01290, Bradi1g49930, Bradi3g19100, Bradi4g35530, Bradi4g34140, Bradi4g15150, Bradi3g17370, Bradi4g11036, Bradi3g50010, Bradi1g02145, Bradi5g21540, Bradi1g65480, Bradi3g16920,
Bradi4g36450, Bradi4g11630, Bradi4g38800, Bradi1g60672, Bradi3g01837, Bradi2g10155, Bradi4g14630, Bradi1g73990, Bradi3g21274, Bradi4g09230, Bradi2g08087, Bradi5g26217, Bradi3g08115, Bradi3g35305, Bradi2g36920, Bradi5g15325, Bradi2g04180, Bradi1g10380, Bradi1g76630, Bradi5g12340, Bradi4g28706, Bradi3g00400, Bradi1g51720, Bradi3g10437, Bradi4g06810,
Bradi5g13724, Bradi4g07210, Bradi4g13710, Bradi1g64080, Bradi2g44232, Bradi4g19540, Bradi1g74650, Bradi4g14891, Bradi1g46920, Bradi2g18451, Bradi3g12497, Bradi1g30500, Bradi5g00590, Bradi5g27460, Bradi2g02440, Bradi1g54780, Bradi4g02960, Bradi1g23775, Bradi1g69810, Bradi4g02860, Bradi3g46270, Bradi3g25644, Bradi2g30321, Bradi1g03410, Bradi3g55920,
Bradi1g51257, Bradi1g02247, Bradi4g03750, Bradi1g39167, Bradi1g62200, Bradi4g14540, Bradi1g50522, Bradi5g10460, Bradi3g60640, Bradi4g14980, Bradi4g36535, Bradi1g31617, Bradi4g06200, Bradi3g24680, Bradi3g27170, Bradi4g44205, Bradi2g36850, Bradi1g33910, Bradi3g31990, Bradi1g52125, Bradi5g27061, Bradi3g21390, Bradi1g58651, Bradi2g01740, Bradi1g41640,
Bradi1g54977, Bradi3g28872, Bradi3g45010, Bradi4g44820, Bradi2g06135, Bradi2g35477, Bradi2g12933, Bradi1g48590, Bradi3g13389, Bradi2g26515, Bradi5g15880, Bradi5g13830, Bradi1g01180, Bradi2g25745, Bradi1g49810, Bradi4g26681, Bradi1g36676, Bradi2g46785, Bradi3g04554, Bradi5g04800, Bradi4g37575, Bradi1g68505, Bradi4g01117, Bradi1g47585, Bradi1g51817,
Bradi3g02232, Bradi4g26317, Bradi3g30800, Bradi3g10360, Bradi1g66177, Bradi3g20110, Bradi1g42750, Bradi2g15840, Bradi3g49360, Bradi4g25853, Bradi1g76270, Bradi1g17524, Bradi3g10680, Bradi3g40720, Bradi2g39120, Bradi4g00330, Bradi1g62646, Bradi4g29766, Bradi1g57137, Bradi4g44445, Bradi5g07740, Bradi4g36077, Bradi1g01310, Bradi1g46290, Bradi2g42508,
Bradi4g14226, Bradi1g21762, Bradi3g14221, Bradi2g01590, Bradi2g32981, Bradi2g21300, Bradi1g71495, Bradi5g04105, Bradi1g04580, Bradi2g26390, Bradi1g14190, Bradi3g32263, Bradi3g45441, Bradi4g26420, Bradi1g77420, Bradi1g35940, Bradi4g04040, Bradi2g38114, Bradi3g17460, Bradi1g13350, Bradi4g01035, Bradi3g30440, Bradi1g58102, Bradi1g55518, Bradi3g06695,
Bradi1g48316, Bradi2g34020, Bradi2g44128, Bradi1g30007, Bradi3g05115, Bradi3g10411, Bradi2g38877, Bradi4g44151, Bradi4g22946, Bradi1g78726, Bradi1g09369, Bradi2g27286, Bradi1g74098, Bradi3g44341, Bradi4g31640, Bradi5g26485, Bradi1g44530, Bradi2g54595, Bradi1g13840, Bradi2g38791, Bradi2g33595, Bradi1g57930, Bradi1g50208, Bradi4g01850, Bradi4g20986,
Bradi5g22205, Bradi1g78711, Bradi3g35347, Bradi1g38760, Bradi5g01250, Bradi1g74083, Bradi2g27007, Bradi1g33801, Bradi1g23140, Bradi3g02270, Bradi3g22046, Bradi4g32440, Bradi3g54807, Bradi1g15496, Bradi3g00377, Bradi2g42646, Bradi2g10816, Bradi4g19510, Bradi1g59641, Bradi1g33070, Bradi2g21270, Bradi1g31400, Bradi4g24670, Bradi1g38105, Bradi4g03260,
Bradi1g12397, Bradi2g10311, Bradi1g07400, Bradi2g08850, Bradi3g17476, Bradi3g29333, Bradi5g13100, Bradi4g01280, Bradi1g26150, Bradi4g01410, Bradi3g46140, Bradi2g43740, Bradi4g37040, Bradi1g32939, Bradi3g35723, Bradi3g19450, Bradi2g26225, Bradi3g12240, Bradi2g05212, Bradi2g44800, Bradi1g37343, Bradi3g06252, Bradi2g02817, Bradi1g35905, Bradi1g53437,
Bradi1g37540, Bradi4g41100, Bradi4g42433, Bradi3g26040, Bradi1g14720, Bradi1g52545, Bradi1g77820, Bradi5g17580, Bradi4g42040, Bradi5g07690, Bradi4g20565, Bradi3g56720, Bradi4g26627, Bradi1g30865, Bradi2g21980, Bradi2g02390, Bradi2g38453, Bradi5g13473, Bradi1g15920, Bradi3g18640, Bradi4g01235, Bradi1g68912, Bradi4g44990, Bradi3g00932, Bradi1g33906,
Bradi3g27489, Bradi4g13935, Bradi1g26890, Bradi3g60156, Bradi1g28836, Bradi1g77200, Bradi2g42017, Bradi1g15010, Bradi2g16175, Bradi3g58349, Bradi3g40728, Bradi1g29690, Bradi3g39927, Bradi1g33360, Bradi1g31660, Bradi3g40070, Bradi5g20570, Bradi5g08500, Bradi3g21093, Bradi3g35640, Bradi1g28870, Bradi2g00660, Bradi1g69393, Bradi3g04517, Bradi3g05370,
Bradi2g33136, Bradi2g45635, Bradi2g32969, Bradi4g40197, Bradi3g41205, Bradi1g21250, Bradi1g07450, Bradi3g19933, Bradi1g37702, Bradi5g18206, Bradi4g29512, Bradi4g14910, Bradi2g18952, Bradi2g62790, Bradi4g26690, Bradi4g11025, Bradi2g45175, Bradi4g13802, Bradi5g21933, Bradi2g48720, Bradi1g45886, Bradi5g00516, Bradi4g35250, Bradi1g34519, Bradi4g41717,
Bradi5g09110, Bradi2g49945, Bradi5g16780, Bradi4g32790, Bradi5g17270, Bradi2g03454, Bradi3g04071, Bradi3g46114, Bradi4g03160, Bradi4g32280, Bradi3g60352, Bradi5g01360, Bradi4g13867, Bradi4g45390, Bradi5g26567, Bradi1g76393, Bradi1g73802, Bradi3g23240, Bradi3g48754, Bradi3g59260, Bradi1g21850, Bradi1g14542, Bradi3g28886, Bradi3g16775, Bradi2g38839,
Bradi4g10338, Bradi3g28881, Bradi2g50590, Bradi1g29760, Bradi1g28315, Bradi3g16121, Bradi3g49020, Bradi2g08440, Bradi2g12830, Bradi1g28260, Bradi1g58867, Bradi2g05870, Bradi1g45732, Bradi2g05710, Bradi3g06597, Bradi5g22930, Bradi1g46060, Bradi1g18760, Bradi1g09216, Bradi3g30825, Bradi4g24661, Bradi3g29230, Bradi3g02190, Bradi1g29441, Bradi5g06992,
Bradi1g35210, Bradi2g08050, Bradi3g10787, Bradi4g05810, Bradi4g42627, Bradi3g26737, Bradi2g11320, Bradi1g60394, Bradi1g09840, Bradi3g47946, Bradi1g49090, Bradi4g01740, Bradi4g37943, Bradi3g39810, Bradi1g48318, Bradi5g12303, Bradi4g30587, Bradi4g36010, Bradi1g49230, Bradi1g20423, Bradi2g14621, Bradi4g10932, Bradi4g40067, Bradi1g65782, Bradi4g23550,
Bradi4g04504, Bradi3g16967, Bradi3g42633, Bradi1g45125, Bradi3g45140, Bradi2g43077, Bradi2g19430, Bradi3g51060, Bradi2g10980, Bradi4g30340, Bradi4g34260, Bradi5g26808, Bradi3g34127, Bradi1g48632, Bradi1g22940, Bradi4g36124, Bradi2g26145, Bradi3g07242, Bradi2g12720, Bradi3g20640, Bradi4g11266, Bradi4g29400, Bradi3g40900, Bradi2g43230, Bradi4g35301,
Bradi4g05976, Bradi1g61186, Bradi3g53670, Bradi4g27081, Bradi1g56190, Bradi3g03317, Bradi1g28726, Bradi2g57942, Bradi4g41160, Bradi1g10975, Bradi2g36772, Bradi2g47343, Bradi1g32720, Bradi1g43060, Bradi4g38646, Bradi3g20560, Bradi4g38860, Bradi5g25827, Bradi1g75231, Bradi5g00806, Bradi2g00426, Bradi3g46040, Bradi5g26326, Bradi1g06376, Bradi4g41696,
Bradi3g40715, Bradi1g04490, Bradi1g05895, Bradi1g08950, Bradi2g58602, Bradi1g68945, Bradi2g39547, Bradi3g54650, Bradi5g24843, Bradi3g22870, Bradi1g55550, Bradi3g03910, Bradi1g17190, Bradi4g03497, Bradi4g28722, Bradi1g11390, Bradi4g00780, Bradi1g64195, Bradi3g43420, Bradi2g33995, Bradi4g32870, Bradi1g77485, Bradi1g43603, Bradi4g09457, Bradi2g09095,
Bradi1g56885, Bradi4g40230, Bradi3g28992, Bradi3g47440, Bradi4g13130, Bradi4g01620, Bradi4g25750, Bradi3g02160, Bradi3g46830, Bradi4g34877, Bradi4g11833, Bradi5g22890, Bradi1g18730, Bradi2g19250, Bradi3g34170, Bradi5g14360, Bradi2g42613, Bradi3g54500, Bradi2g56717, Bradi1g31196, Bradi3g02900, Bradi1g76290, Bradi1g44710, Bradi5g10230, Bradi1g33670,
Bradi2g51896, Bradi3g08883, Bradi5g19831, Bradi5g05162, Bradi1g19053, Bradi5g18810, Bradi1g58255, Bradi2g49460, Bradi4g31227, Bradi1g67301, Bradi1g29083, Bradi5g10450, Bradi1g53790, Bradi1g13530, Bradi2g42897, Bradi4g10130, Bradi3g25637, Bradi3g20740, Bradi1g26743, Bradi2g36370, Bradi3g55009, Bradi2g41350, Bradi3g42920, Bradi2g19147, Bradi1g71770,
Bradi2g23530, Bradi4g31630, Bradi4g40605, Bradi5g25220, Bradi3g06917, Bradi2g10575, Bradi3g01901, Bradi3g48860, Bradi3g41732, Bradi2g04040, Bradi5g24560, Bradi3g05060, Bradi2g61365, Bradi1g14620, Bradi5g12670, Bradi5g09126, Bradi4g24726, Bradi2g53840, Bradi5g06147, Bradi2g35090, Bradi2g45710, Bradi1g73510, Bradi2g39489, Bradi3g02650, Bradi3g07965,
Bradi2g23134, Bradi5g15310, Bradi1g73445, Bradi1g37780, Bradi1g42650, Bradi4g39887, Bradi2g53430, Bradi4g14490, Bradi4g07365, Bradi3g44677, Bradi1g13570, Bradi2g03985, Bradi1g11240, Bradi2g24925, Bradi2g13823, Bradi3g11990, Bradi5g22200, Bradi4g44681, Bradi1g33075, Bradi1g33890, Bradi3g17776, Bradi1g45170, Bradi4g24570, Bradi2g60975, Bradi3g61091,
Bradi1g17770, Bradi4g35590, Bradi5g02957, Bradi1g23735, Bradi3g47140, Bradi3g23300, Bradi2g57760, Bradi2g15640, Bradi2g26214, Bradi4g30827, Bradi3g04015, Bradi4g40727, Bradi3g56855, Bradi5g22060, Bradi2g59880, Bradi4g14861, Bradi5g14772, Bradi3g03810, Bradi4g43910, Bradi5g02912, Bradi2g52670, Bradi1g68230, Bradi3g50410, Bradi1g45858, Bradi1g41820,
Bradi3g46480, Bradi2g50056, Bradi5g20113, Bradi1g07027, Bradi3g18520, Bradi4g29825, Bradi1g36725, Bradi4g02570, Bradi4g31947, Bradi3g49305, Bradi5g16700, Bradi2g61714
